Organism: Rhodamnia argentea. Proteins placed by automatic annotation (unreviewed entries).

Member: glutamate synthase (NADH) (EC 1.4.1.14). Genes: LOC115742270 (A0A8B8PBX5)
  2 L-glutamate + NAD(+) = L-glutamine + 2-oxoglutarate + NADH + H(+) [RHEA:13753]
Other members. Genes: LOC115729373 (A0A8B8N056)

Pathway: nitrogen metabolism (energy metabolism) in Rhodamnia argentea.
